ammonia assimilation cycle I

Organism: Camptotheca acuminata
Source: CacuminataCyc enzyme list, placed on PMN pathways by enzyme name (computationally predicted pathway/genome database)

Steps:
[L-glutamine biosynthesis I]
1. ammonium + L-glutamate + ATP => H+ + L-glutamine + ADP + phosphate (EC 6.3.1.2; GLUTAMINESYN-RXN)
   enzyme: glutamine synthetase, encoded by CACGENE16844, CACGENE02444, CACGENE02814, CACGENE23604, CACGENE05380
[L-glutamate biosynthesis IV]
2. L-glutamine + 2-oxoglutarate + NADH + H+ => 2 L-glutamate + NAD+ (EC 1.4.1.14; GLUTAMATE-SYNTHASE-NADH-RXN)
   enzyme: glutamate synthase, encoded by CACGENE09573, CACGENE09574

Genes (7): CACGENE16844, CACGENE02444, CACGENE02814, CACGENE23604, CACGENE05380, CACGENE09573, CACGENE09574

Identifier: PWY-6963
Synonyms: GS/GOGAT pathway
Pathway class: Ammonia Assimilation
Part of: superpathway of ammonia assimilation (plants)
Sub-pathways: L-glutamine biosynthesis I; L-glutamate biosynthesis IV
Evidence in the reference record: computational

Summary (from the reference record of this pathway):
The primary nitrogen assimilation routes in photosynthetic eukaryotes and prokaryotes are nitrogen fixation, nitrate assimilation, and ammonia assimilation. Ammonia is liberated by photorespiration, protein and amino acid metabolism, and the breakdown of nitrogen transport compounds. The rate of ammonia generation during photorespiration is about 10 times the rate of nitrate assimilation. The ammonia released from photorespiration is immediately re-assimilated via the ammonia assimilation cycle. The net result of this cycle is the conversion of one molecule of ammonia to one molecule of glutamate at the expense of one ATP molecule. The pathway includes two steps catalyzed by glutamine synthetase (GS) and glutamate synthase (also known as glutamine oxoglutarate aminotansferase or GOGAT), and thus is often referred to as the GS/GOGAT pathway. Two types of GOGAT are known in photosynthetic organisms - NADH-dependent, and ferredoxin-dependent. NADH-GOGAT is found in the nucleus of vascular plants, fungi, and diatoms. The ferredoxin-dependent enzyme is only found in Cyanobacteria and photosynthetic eukaryotes (see ammonia assimilation cycle II). An NADPH-dependent version of GOGAT is found in non-photosynthetic bacteria and archaea (see ammonia assimilation cycle III).
